Organism: Triticum turgidum
Source: MapMan bin assignment (PLAZA 5.0)

Genes assigned to this bin (3):
- TRITD7Av1G239070
- TRITD5Bv1G117800
- TRITD7Bv1G188180

MapMan bin: Cellular respiration > oxidative phosphorylation > cytochrome c oxidase complex > accessory assembly components > metallochaperone component HCC/SCO1
Identifier: 2.4.5.2.9
Parent bin: Cellular respiration > oxidative phosphorylation > cytochrome c oxidase complex > accessory assembly components
